Inflorescence development

Organism: Prunus avium
Source: Plant Reactome R-PAV-8934088; GO: inflorescence development (GO:0010229)

Inferred computationally, by protein orthology, from the curated rice pathway; names of forms and residue numbers follow that pathway's proteins.

Parent pathway: Reproductive structure development
Child pathways:
- Long day regulated expression of florigens
- Short day regulated expression of florigens
- Transition from vegetative to reproductive shoot apical meristem

Members (sub-pathways included) (20): KIN11, LOC110744503, LOC110748438, LOC110761810, LOC110761933, LOC110769874, LOC110770617, Pav_co4063581.1_g010.1.mk, Pav_sc0000051.1_g110.1.mk, Pav_sc0000095.1_g1420.1.mk, Pav_sc0000323.1_g400.1.mk, Pav_sc0000363.1_g190.1.mk, Pav_sc0000467.1_g060.1.mk, Pav_sc0000499.1_g180.1.mk, Pav_sc0000549.1_g880.1.mk, Pav_sc0001084.1_g140.1.mk, Pav_sc0002106.1_g510.1.mk, Pav_sc0012308.1_g010.1.mk, VIN3, VRN5